A KEGG organism pathway
Organism: Methylorubrum populi (Prokaryotes > Bacteria > Alphaproteobacteria > Methylorubrum)
Projected from a reference pathway through KEGG orthologs, so not all of it need apply to this organism.

Interactions and regulation (reference wiring, genes placed by orthology):
- Key: -> activation, -| inhibition, => induced expression, =| repressed expression, --- binding, -+- dissociation, ..> indirect effect, -/- lost interaction, ... state change.
- Mpop_1714 [cheA]/Mpop_2957 [cheA] -> Mpop_0489 [cheY] group (Mpop_0489 [cheY], Mpop_0887 [cheY], Mpop_1712 [cheY], Mpop_3155 [cheY]); Mpop_1299 [cheB] group (Mpop_1299 [cheB], Mpop_1711 [cheB], Mpop_2958 [cheB], Mpop_4532 [cheB], Mpop_0310 [cheBR], Mpop_0851 [cheBR], Mpop_1297 [cheBR]) (phosphorylation)
- Mpop_1299 [cheB] group -> Mpop_0143 [mcp] group (Mpop_0143 [mcp], Mpop_0223 [mcp], Mpop_0581 [mcp], Mpop_0704 [mcp], Mpop_0741 [mcp], Mpop_1048 [mcp], Mpop_1216 [mcp], Mpop_2032 [mcp], Mpop_2047 [mcp], Mpop_2242 [mcp], Mpop_2340 [mcp], Mpop_3344 [mcp], Mpop_4199 [mcp], Mpop_4356 [mcp], Mpop_4364 [mcp], Mpop_4549 [mcp], Mpop_5021 [mcp], Mpop_5209 [mcp], Mpop_5234 [mcp], Mpop_5403 [mcp]) (demethylation, inhibition)
- Mpop_0143 [mcp] group -> the complex of Mpop_1713 [cheW]/Mpop_2953 [cheW]/Mpop_2955 [cheW] + Mpop_1714 [cheA]/Mpop_2957 [cheA]
- Mpop_0489 [cheY] group ..> the complex of Mpop_0618 [fliN]/Mpop_4570 [fliN]/Mpop_4725 [fliN] + Mpop_0621 [fliM]/Mpop_3248 [fliM] + Mpop_0617 [fliG]/Mpop_4572 [fliG]
- the complex of Mpop_0618 [fliN]/Mpop_4570 [fliN]/Mpop_4725 [fliN] + Mpop_0621 [fliM]/Mpop_3248 [fliM] + Mpop_0617 [fliG]/Mpop_4572 [fliG] ..> the complex of Mpop_0622 [motA]/Mpop_5375 [motA] + Mpop_0610 [motB]/Mpop_5376 [motB]
- Mpop_1710 [cheR] group (Mpop_1710 [cheR], Mpop_2954 [cheR], Mpop_0310 [cheBR], Mpop_0851 [cheBR], Mpop_1297 [cheBR]) -> Mpop_0143 [mcp] group (methylation, inhibition)
- Mpop_0488 [cheZ]/Mpop_3002 [cheZ] -| Mpop_0489 [cheY] group (dephosphorylation)
- Mpop_0618 [fliN]/Mpop_4570 [fliN]/Mpop_4725 [fliN] -| Mpop_0489 [cheY] group (dephosphorylation)
- Dipeptide -> Mpop_2065 [dppA]

Genes:
- Mpop_0143: methyl-accepting chemotaxis sensory transducer [K03406]
- Mpop_0223: methyl-accepting chemotaxis sensory transducer [K03406]
- Mpop_0581: methyl-accepting chemotaxis sensory transducer [K03406]
- Mpop_0704: methyl-accepting chemotaxis sensory transducer with Pas/Pac sensor [K03406]
- Mpop_0741: methyl-accepting chemotaxis sensory transducer [K03406]
- Mpop_1048: methyl-accepting chemotaxis sensory transducer [K03406]
- Mpop_1216: methyl-accepting chemotaxis sensory transducer [K03406]
- Mpop_2032: methyl-accepting chemotaxis sensory transducer [K03406]
- Mpop_2047: methyl-accepting chemotaxis sensory transducer [K03406]
- Mpop_2242: methyl-accepting chemotaxis sensory transducer [K03406]
- Mpop_2340: methyl-accepting chemotaxis sensory transducer with Pas/Pac sensor [K03406]
- Mpop_3344: methyl-accepting chemotaxis sensory transducer [K03406]
- Mpop_4199: methyl-accepting chemotaxis sensory transducer [K03406]
- Mpop_4356: methyl-accepting chemotaxis sensory transducer [K03406]
- Mpop_4364: methyl-accepting chemotaxis sensory transducer [K03406]
- Mpop_4549: methyl-accepting chemotaxis sensory transducer [K03406]
- Mpop_5021: methyl-accepting chemotaxis sensory transducer with Pas/Pac sensor [K03406]
- Mpop_5209: methyl-accepting chemotaxis sensory transducer [K03406]
- Mpop_5234: methyl-accepting chemotaxis sensory transducer [K03406]
- Mpop_5403: methyl-accepting chemotaxis sensory transducer [K03406]
- Mpop_2065: extracellular solute-binding protein family 5 [K12368]
- Mpop_1714: CheA signal transduction histidine kinase [K03407; EC 2.7.13.3]
- Mpop_2957: CheA signal transduction histidine kinase [K03407; EC 2.7.13.3]
- Mpop_1713: CheW protein [K03408]
- Mpop_2953: CheW protein [K03408]
- Mpop_2955: CheW protein [K03408]
- Mpop_0489: response regulator receiver protein [K03413]
- Mpop_0887: response regulator receiver protein [K03413]
- Mpop_1712: response regulator receiver protein [K03413]
- Mpop_3155: response regulator receiver protein [K03413]
- Mpop_0488: putative chemotaxis phosphatase, CheZ [K03414]
- Mpop_3002: putative chemotaxis phosphatase, CheZ [K03414]
- Mpop_1299: CheB methylesterase [K03412; EC 3.1.1.61, 3.5.1.44]
- Mpop_1711: response regulator receiver modulated CheB methylesterase [K03412; EC 3.1.1.61, 3.5.1.44]
- Mpop_2958: response regulator receiver modulated CheB methylesterase [K03412; EC 3.1.1.61, 3.5.1.44]
- Mpop_4532: CheB methylesterase [K03412; EC 3.1.1.61, 3.5.1.44]
- Mpop_0310: MCP methyltransferase, CheR-type [K13924; EC 2.1.1.80, 3.1.1.61]
- Mpop_0851: signal transduction histidine kinase [K13924; EC 2.1.1.80, 3.1.1.61]
- Mpop_1297: MCP methyltransferase/methylesterase, CheR/CheB with PAS/PAC sensor [K13924; EC 2.1.1.80, 3.1.1.61]
- Mpop_1710: MCP methyltransferase, CheR-type [K00575; EC 2.1.1.80]
- Mpop_2954: MCP methyltransferase, CheR-type with Tpr repeats [K00575; EC 2.1.1.80]
- Mpop_0617: flagellar motor switch protein FliG [K02410]
- Mpop_4572: flagellar motor switch protein FliG [K02410]
- Mpop_0621: flagellar motor switch protein FliM [K02416]
- Mpop_3248: flagellar motor switch protein FliM [K02416]
- Mpop_0618: flagellar motor switch protein FliN [K02417]
- Mpop_4570: flagellar motor switch protein FliN [K02417]
- Mpop_4725: surface presentation of antigens (SPOA) protein [K02417]
- Mpop_0622: chemotaxis MotA protein [K02556]
- Mpop_5375: MotA/TolQ/ExbB proton channel [K02556]
- Mpop_0610: OmpA/MotB domain protein [K02557]
- Mpop_5376: OmpA/MotB domain protein [K02557]

Name of this pathway: Bacterial chemotaxis - Methylorubrum populi
KEGG pathway mpo02030
Class: Cellular Processes > Cell motility
